Organism: Gordonia insulae. Proteins placed by automatic annotation (unreviewed entries).

Member: cytochrome-c oxidase (EC 7.1.1.9). Genes: ctaD (D7316_05407, A0A3G8JV60)
  4 Fe(II)-[cytochrome c] + O2 + 8 H(+)(in) = 4 Fe(III)-[cytochrome c] + 2 H2O + 4 H(+)(out) [RHEA:11436]

Pathway: oxidative phosphorylation (energy metabolism) in Gordonia insulae.
